Cell wall organisation > callose > callose synthase
Zea mays, MapMan bin assignment (PLAZA 5.0)

Identifier: 21.7.1
Parent bin: Cell wall organisation > callose

Genes assigned to this bin (14):
- LOC100502361 (callose synthase 3)
- LOC103651198 (callose synthase 11)
- LOC103651639 (callose synthase 7)
- Zm00001eb259590
- Zm00001eb268200
- Zm00001eb259610
- Zm00001eb228690
- LOC100382339 (callose synthase 7)
- LOC100280338 (uncharacterized LOC100280338)
- Zm00001eb259600
- LOC103651372 (callose synthase 12)
- LOC103644387 (callose synthase 9)
- LOC100216809 (putative glycosyl transferase family protein)
- Zm00001eb238590
